Carbapenem biosynthesis - Rhodococcus erythropolis CCM2595
KEGG pathway rey00332
Organism: Rhodococcus erythropolis CCM2595 (Prokaryotes > Bacteria > Actinomycetota > Rhodococcus)
Derived from the reference map by orthology, which does not show that the pathway is active here.
Class: Metabolism > Biosynthesis of other secondary metabolites

Carbapenems are broad-spectrum beta-lactam antibiotics, which are often considered as the antibiotics of last resort. A naturally occurring carbapenem, thienamycin, was first discovered in Streptomyces cattleya. This diagram shows how a simple carbapenem, carbapenem-3-carboxylate, is synthesized from malonyl-CoA and pyrroline-5-carboxylate. For structurally complex carbapenems, such as thienamycin, olivanic acid, epi-thienamycin and carbapenems of the OA-6129 group, uncertainty remains about the mechanism and timing for the inversion of the C-5 carbapenam bridgehead, the desaturation of the C-2/C-3 bond and the attachment of the C-2 and C-6 side chains.

Reactions
L-Glutamate => L-Glutamyl 5-phosphate. ATP + L-Glutamate <=> ADP + L-Glutamyl 5-phosphate (R00239, EC 2.7.2.11). Catalysed by glutamate 5-kinase: O5Y_17500.
L-Glutamyl 5-phosphate => L-Glutamate 5-semialdehyde. L-Glutamate 5-semialdehyde + Orthophosphate + NADP+ <=> L-Glutamyl 5-phosphate + NADPH + H+ (R03313, EC 1.2.1.41). Catalysed by glutamate-5-semialdehyde dehydrogenase: proA (O5Y_17440).
